Protein biosynthesis > ribosome biogenesis > large ribosomal subunit (LSU) > LSU proteome > component RPL4
Malus domestica, MapMan bin assignment (PLAZA 5.0)

Identifier: 17.1.2.1.2
Parent bin: Protein biosynthesis > ribosome biogenesis > large ribosomal subunit (LSU) > LSU proteome

Genes assigned to this bin (2):
- MD12G1126000
- MD16G1251600
